A KEGG organism pathway
Organism: Infirmifilum uzonense (Prokaryotes > Archaea > Thermoproteota > Infirmifilum)
Genes are placed on KEGG's reference pathway by orthology. The organism may not use every step.

[Reactions]
  L-Tyrosine => L-Tyrosyl-tRNA(Tyr). ATP + L-Tyrosine + tRNA(Tyr) <=> AMP + Diphosphate + L-Tyrosyl-tRNA(Tyr) (R02918, EC 6.1.1.1). Catalysed by tyrosyl-tRNA synthetase: MA03_03495.
  L-Alanine => L-Alanyl-tRNA. ATP + L-Alanine + tRNA(Ala) <=> AMP + Diphosphate + L-Alanyl-tRNA (R03038, EC 6.1.1.7). Catalysed by alanyl-tRNA synthetase: MA03_00420.
  L-Arginine => L-Arginyl-tRNA(Arg). ATP + L-Arginine + tRNA(Arg) <=> AMP + Diphosphate + L-Arginyl-tRNA(Arg) (R03646, EC 6.1.1.19). Catalysed by arginyl-tRNA synthetase: MA03_07090.
  L-Aspartate => L-Aspartyl-tRNA(Asn). ATP + L-Aspartate + tRNA(Asn) <=> AMP + Diphosphate + L-Aspartyl-tRNA(Asn) (R03647, EC 6.1.1.23). Catalysed by nondiscriminating aspartyl-tRNA synthetase: MA03_05930.
  L-Asparagine => L-Asparaginyl-tRNA(Asn). ATP + L-Asparagine + tRNA(Asn) <=> AMP + Diphosphate + L-Asparaginyl-tRNA(Asn) (R03648, EC 6.1.1.22). Catalysed by asparaginyl-tRNA synthetase: MA03_01845, MA03_04895.
  L-Cysteine => L-Cysteinyl-tRNA(Cys). ATP + L-Cysteine + tRNA(Cys) <=> AMP + Diphosphate + L-Cysteinyl-tRNA(Cys) (R03650, EC 6.1.1.16). Catalysed by cysteinyl-tRNA synthetase: MA03_05060.
  Glutaminyl-tRNA => L-Glutamyl-tRNA(Gln). Glutaminyl-tRNA + L-Glutamate + Orthophosphate + ADP <=> L-Glutamyl-tRNA(Gln) + L-Glutamine + ATP + H2O (R03905, EC 6.3.5.7). Catalysed by glutamyl-tRNA(Gln) amidotransferase subunit E: MA03_08155; glutamyl-tRNA(Gln) amidotransferase subunit D: MA03_08150.
  Glycine => Glycyl-tRNA(Gly). ATP + Glycine + tRNA(Gly) <=> AMP + Diphosphate + Glycyl-tRNA(Gly) (R03654, EC 6.1.1.14). Catalysed by glycyl-tRNA synthetase: MA03_00085.
  L-Histidine => L-Histidyl-tRNA(His). ATP + L-Histidine + tRNA(His) <=> AMP + Diphosphate + L-Histidyl-tRNA(His) (R03655, EC 6.1.1.21). Catalysed by histidyl-tRNA synthetase: MA03_06010.
  L-Isoleucine => L-Isoleucyl-tRNA(Ile). ATP + L-Isoleucine + tRNA(Ile) <=> AMP + Diphosphate + L-Isoleucyl-tRNA(Ile) (R03656, EC 6.1.1.5). Catalysed by isoleucyl-tRNA synthetase: MA03_00815.
  L-Leucine => L-Leucyl-tRNA. ATP + L-Leucine + tRNA(Leu) <=> AMP + Diphosphate + L-Leucyl-tRNA (R03657, EC 6.1.1.4). Catalysed by leucyl-tRNA synthetase: MA03_07380.
  L-Lysine => L-Lysyl-tRNA. ATP + L-Lysine + tRNA(Lys) <=> AMP + Diphosphate + L-Lysyl-tRNA (R03658, EC 6.1.1.6). Catalysed by lysyl-tRNA synthetase, class I: MA03_05585.
  L-Methionine => L-Methionyl-tRNA. ATP + L-Methionine + tRNA(Met) <=> AMP + Diphosphate + L-Methionyl-tRNA (R03659, EC 6.1.1.10). Catalysed by methionyl-tRNA synthetase: MA03_02600.
  L-Phenylalanine => L-Phenylalanyl-tRNA(Phe). ATP + L-Phenylalanine + tRNA(Phe) <=> AMP + Diphosphate + L-Phenylalanyl-tRNA(Phe) (R03660, EC 6.1.1.20). Catalysed by phenylalanyl-tRNA synthetase beta chain: MA03_04760.
  L-Proline => L-Prolyl-tRNA(Pro). ATP + L-Proline + tRNA(Pro) <=> AMP + Diphosphate + L-Prolyl-tRNA(Pro) (R03661, EC 6.1.1.15). Catalysed by prolyl-tRNA synthetase: MA03_05335.
  L-Serine => L-Seryl-tRNA(Ser). ATP + L-Serine + tRNA(Ser) <=> AMP + Diphosphate + L-Seryl-tRNA(Ser) (R03662, EC 6.1.1.11). Catalysed by seryl-tRNA synthetase: MA03_07635.
  L-Threonine => L-Threonyl-tRNA(Thr). ATP + L-Threonine + tRNA(Thr) <=> AMP + Diphosphate + L-Threonyl-tRNA(Thr) (R03663, EC 6.1.1.3). Catalysed by threonyl-tRNA synthetase: MA03_05785.
  L-Tryptophan => L-Tryptophanyl-tRNA(Trp). ATP + L-Tryptophan + tRNA(Trp) <=> AMP + Diphosphate + L-Tryptophanyl-tRNA(Trp) (R03664, EC 6.1.1.2). Catalysed by tryptophanyl-tRNA synthetase: MA03_07435.
  L-Valine => L-Valyl-tRNA(Val). ATP + L-Valine + tRNA(Val) <=> AMP + Diphosphate + L-Valyl-tRNA(Val) (R03665, EC 6.1.1.9). Catalysed by valyl-tRNA synthetase: MA03_08350.
  L-Aspartate => L-Aspartyl-tRNA(Asp). tRNA(Asp) + L-Aspartate + ATP <=> L-Aspartyl-tRNA(Asp) + Diphosphate + AMP (R05577, EC 6.1.1.23). Catalysed by nondiscriminating aspartyl-tRNA synthetase: MA03_05930.
  L-Glutamate => L-Glutamyl-tRNA(Glu). tRNA(Glu) + L-Glutamate + ATP <=> L-Glutamyl-tRNA(Glu) + Diphosphate + AMP (R05578, EC 6.1.1.17). Catalysed by glutamyl-tRNA synthetase: MA03_05535.
  L-Serine => L-Seryl-tRNA(Sec). ATP + L-Serine + tRNA(Sec) <=> AMP + Diphosphate + L-Seryl-tRNA(Sec) (R08218, EC 6.1.1.11). Catalysed by seryl-tRNA synthetase: MA03_07635.

[Other genes on the map]
  MA03_05490: tRNA-Ala [K14218]
  MA03_05540: tRNA-Ala [K14218]
  MA03_07875: tRNA-Ala [K14218]
  MA03_05905: tRNA-Ala [K14219]
  MA03_06200: tRNA-Arg [K14219]
  MA03_03090: tRNA-Gln [K14223]
  MA03_06800: tRNA-Gln [K14223]
  MA03_05665: tRNA-Glu [K14224]
  MA03_05030: tRNA-Gly [K14225]
  MA03_07690: tRNA-Gly [K14225]
  MA03_07960: tRNA-Gly [K14225]
  MA03_06105: tRNA-Leu [K14228]
  MA03_06555: tRNA-OTHER [K14228]
  MA03_06790: tRNA-OTHER [K14228]
  MA03_06890: tRNA-Leu [K14228]
  MA03_07070: tRNA-Leu [K14228]
  MA03_08200: tRNA-Leu [K14228]
  MA03_00080: tRNA-Gly [K14229]
  MA03_06885: tRNA-Met [K14230]
  MA03_07955: tRNA-Met [K14230]
  MA03_06805: tRNA-Phe [K14231]
  MA03_06110: tRNA-Pro [K14232]
  MA03_05670: tRNA-Ser [K14233]
  MA03_06685: tRNA-Ser [K14233]
  MA03_07445: tRNA-Ser [K14233]
  MA03_07460: tRNA-Ser [K14233]
  MA03_00065: tRNA-Thr [K14234]
  MA03_05660: tRNA-Thr [K14234]
  MA03_08475: tRNA-OTHER [K14235]
  MA03_07085: tRNA-Ala [K14237]

The pathway described above: Aminoacyl-tRNA biosynthesis - Infirmifilum uzonense
KEGG pathway thf00970
Class: Genetic Information Processing > Translation
